Phenylalanine metabolism in unclassified Bacteroidales (metagenomic species pangenome msp_0987)
Subsystem of Gut microbiome atlas model msp_0987, a genome-scale metabolic model of unclassified Bacteroidales (metagenomic species pangenome msp_0987). It holds 8 reactions.
The model file names no subsystems; reactions are grouped by the subsystem or pathway that their identifiers have in BiGG, VMH, KEGG or MetaCyc, so a group may be only a fragment of its pathway.

- 2-Oxoglutarate + L-Phenylalanine ⇌ L-Glutamate + Phenylpyruvate in the cytosol. L-Phenylalanine:2-oxoglutarate aminotransferase (EC 2.6.1.1, 2.6.1.1, 2.6.1.9, 2.6.1.5, 2.6.1.57, 2.6.1.58, 2.6.1.9), no gene assigned.
- Pyruvate + Acetaldehyde ⇌ 4-Hydroxy-2-oxovalerate in the cytosol. 4-hydroxy-2-oxopentanoate pyruvate-lyase (EC 4.1.3.39), no gene assigned.
- H2O + Hippurate ⇌ Glycine + Benzoate in the cytosol. N-Benzoylglycine amidohydrolase (EC 3.5.1.32), no gene assigned.
- S-Adenosyl-L-methionine + Caffeoyl-CoA → S-Adenosyl-homocysteine + H+ + Feruloyl-CoA in the cytosol. S-Adenosyl-L-methionine:caffeoyl-CoA 3-O-methyltransferase (EC 2.1.1.104), no gene assigned.
- H2O + H+ + 2-Phenylacetamide ⇌ NH3 + PACT in the cytosol. 2-phenylacetamide amidohydrolase (EC 3.5.1.4), no gene assigned.
- ATP + CoA + PACT → PPi + AMP + Phenylacetyl-CoA in the cytosol. Phenylacetate:CoA ligase (EC 6.2.1.30), no gene assigned.
- H2O + Oxopent-4-enoate → 4-Hydroxy-2-oxovalerate in the cytosol. 2-oxopent-4-enoate hydratase (EC 4.2.1.80), no gene assigned.
- NADH + H+ + 3-Oxoadipyl-CoA → NAD + (3S)-3-Hydroxyadipyl-CoA in the cytosol. (S)-3-hydroxyacyl-CoA:NAD+ oxidoreductase (EC 1.1.1.35), no gene assigned.